Amino acid metabolism > biosynthesis > shikimate family > shikimate pathway > 3-dehydroquinate synthase
Dioscorea dumetorum, MapMan bin assignment (PLAZA 5.0)

Identifier: 4.1.5.1.2
Parent bin: Amino acid metabolism > biosynthesis > shikimate family > shikimate pathway

Genes assigned to this bin (2):
- DDU556G0930
- DDU580G0009
